Organism: Arabidopsis thaliana
Source: MapMan bin assignment (Mercator4 X4, Ensembl Plants 39)

Genes assigned to this bin (1):
- AT1G77890 (DNA-directed RNA polymerase II protein)

MapMan bin: Vesicle trafficking > endomembrane trafficking > PI3-kinase vesicle nucleation complex I/II > ATG14 complex-I component
Identifier: 22.6.1.5
Parent bin: Vesicle trafficking > endomembrane trafficking > PI3-kinase vesicle nucleation complex I/II
